ADP-L-glycero-beta-D-manno-heptose biosynthesis in Pseudomonas jessenii

Class: Nucleotide-sugar biosynthesis. Proteins placed by automatic annotation (unreviewed entries).

Sub-pathway: ADP-L-glycero-beta-D-manno-heptose from D-glycero-beta-D-manno-heptose 7-phosphate
Step 1 of 4: D-glycero-beta-D-manno-heptose-7-phosphate kinase (EC 2.7.1.167); D-glycero-beta-D-manno-heptose 1-phosphate adenylyltransferase (EC 2.7.7.70). Genes: hldE (FHG55_01160, A0A5C4L640)
  D-glycero-beta-D-manno-heptose 7-phosphate + ATP = D-glycero-beta-D-manno-heptose 1,7-bisphosphate + ADP + H(+) [RHEA:27473]
  D-glycero-beta-D-manno-heptose 1-phosphate + ATP + H(+) = ADP-D-glycero-beta-D-manno-heptose + diphosphate [RHEA:27465]
Step 3 of 4: D-glycero-beta-D-manno-heptose 1-phosphate adenylyltransferase (EC 2.7.7.70); D-glycero-beta-D-manno-heptose-7-phosphate kinase (EC 2.7.1.167). Genes: hldE (SAMN04490187_1419, A0A231G6K4)
  D-glycero-beta-D-manno-heptose 1-phosphate + ATP + H(+) = ADP-D-glycero-beta-D-manno-heptose + diphosphate [RHEA:27465]
  D-glycero-beta-D-manno-heptose 7-phosphate + ATP = D-glycero-beta-D-manno-heptose 1,7-bisphosphate + ADP + H(+) [RHEA:27473]
